Pathway: Fatty acid degradation - Phaeobacter piscinae
KEGG pathway ppic00071
Organism: Phaeobacter piscinae (Prokaryotes > Bacteria > Alphaproteobacteria > Phaeobacter)
Projected from a reference pathway through KEGG orthologs, so not all of it need apply to this organism.
Class: Metabolism > Lipid metabolism

## beta-Oxidation (module M00087, complete in this genome)
1) Palmitoyl-CoA => trans-Hexadec-2-enoyl-CoA. Palmitoyl-CoA + FAD <=> trans-Hexadec-2-enoyl-CoA + FADH2 (R01279, EC 1.3.8.7). Catalysed by acyl-CoA dehydrogenase: PhaeoP14_00481, PhaeoP14_01125, acdA3 (PhaeoP14_03229).
2) trans-Hexadec-2-enoyl-CoA <=> (S)-3-Hydroxyhexadecanoyl-CoA. (S)-3-Hydroxyhexadecanoyl-CoA <=> trans-Hexadec-2-enoyl-CoA + H2O (R04738, EC 4.2.1.17). Catalysed by 3-hydroxyacyl-CoA dehydrogenase / enoyl-CoA hydratase / 3-hydroxybutyryl-CoA epimerase: fadJ (PhaeoP14_01122).
3) (S)-3-Hydroxyhexadecanoyl-CoA <=> 3-Oxopalmitoyl-CoA. (S)-3-Hydroxyhexadecanoyl-CoA + NAD+ <=> 3-Oxopalmitoyl-CoA + NADH + H+ (R04737, EC 1.1.1.35). Catalysed by 3-hydroxyacyl-CoA dehydrogenase / enoyl-CoA hydratase / 3-hydroxybutyryl-CoA epimerase: fadJ; 3-hydroxyacyl-CoA dehydrogenase: PhaeoP14_00328.
4) 3-Oxopalmitoyl-CoA <=> Tetradecanoyl-CoA + Acetyl-CoA. Tetradecanoyl-CoA + Acetyl-CoA <=> CoA + 3-Oxopalmitoyl-CoA (R03991, EC 2.3.1.16). Catalysed by acetyl-CoA acyltransferase: fadA1 (PhaeoP14_00329).
5) Tetradecanoyl-CoA => trans-Tetradec-2-enoyl-CoA. Tetradecanoyl-CoA + FAD <=> trans-Tetradec-2-enoyl-CoA + FADH2 (R03990, EC 1.3.8.7). Catalysed by acyl-CoA dehydrogenase: PhaeoP14_00481, PhaeoP14_01125, acdA3.
6) trans-Tetradec-2-enoyl-CoA <=> (S)-3-Hydroxytetradecanoyl-CoA. (S)-3-Hydroxytetradecanoyl-CoA <=> trans-Tetradec-2-enoyl-CoA + H2O (R04740, EC 4.2.1.17). Catalysed by 3-hydroxyacyl-CoA dehydrogenase / enoyl-CoA hydratase / 3-hydroxybutyryl-CoA epimerase: fadJ.
7) (S)-3-Hydroxytetradecanoyl-CoA <=> 3-Oxotetradecanoyl-CoA. (S)-3-Hydroxytetradecanoyl-CoA + NAD+ <=> 3-Oxotetradecanoyl-CoA + NADH (R04739, EC 1.1.1.35). Catalysed by 3-hydroxyacyl-CoA dehydrogenase / enoyl-CoA hydratase / 3-hydroxybutyryl-CoA epimerase: fadJ; 3-hydroxyacyl-CoA dehydrogenase: PhaeoP14_00328.
8) 3-Oxotetradecanoyl-CoA <=> Lauroyl-CoA + Acetyl-CoA. Lauroyl-CoA + Acetyl-CoA <=> CoA + 3-Oxotetradecanoyl-CoA (R03858, EC 2.3.1.16). Catalysed by acetyl-CoA acyltransferase: fadA1.
9) Lauroyl-CoA => 2-trans-Dodecenoyl-CoA. Lauroyl-CoA + FAD <=> 2-trans-Dodecenoyl-CoA + FADH2 (R03857, EC 1.3.8.7). Catalysed by acyl-CoA dehydrogenase: PhaeoP14_00481, PhaeoP14_01125, acdA3.
10) 2-trans-Dodecenoyl-CoA <=> (S)-3-Hydroxydodecanoyl-CoA. (S)-3-Hydroxydodecanoyl-CoA <=> 2-trans-Dodecenoyl-CoA + H2O (R04170, EC 4.2.1.17). Catalysed by 3-hydroxyacyl-CoA dehydrogenase / enoyl-CoA hydratase / 3-hydroxybutyryl-CoA epimerase: fadJ.
11) (S)-3-Hydroxydodecanoyl-CoA <=> 3-Oxododecanoyl-CoA. (S)-3-Hydroxydodecanoyl-CoA + NAD+ <=> 3-Oxododecanoyl-CoA + NADH + H+ (R04741, EC 1.1.1.35). Catalysed by 3-hydroxyacyl-CoA dehydrogenase / enoyl-CoA hydratase / 3-hydroxybutyryl-CoA epimerase: fadJ; 3-hydroxyacyl-CoA dehydrogenase: PhaeoP14_00328.
12) 3-Oxododecanoyl-CoA <=> Decanoyl-CoA + Acetyl-CoA. Decanoyl-CoA + Acetyl-CoA <=> CoA + 3-Oxododecanoyl-CoA (R04742, EC 2.3.1.16). Catalysed by acetyl-CoA acyltransferase: fadA1.
13) Decanoyl-CoA => trans-Dec-2-enoyl-CoA. Decanoyl-CoA + FAD <=> trans-Dec-2-enoyl-CoA + FADH2 (R04754, EC 1.3.8.7). Catalysed by acyl-CoA dehydrogenase: PhaeoP14_00481, PhaeoP14_01125, acdA3.
14) trans-Dec-2-enoyl-CoA <=> (S)-Hydroxydecanoyl-CoA. (S)-Hydroxydecanoyl-CoA <=> trans-Dec-2-enoyl-CoA + H2O (R04744, EC 4.2.1.17). Catalysed by 3-hydroxyacyl-CoA dehydrogenase / enoyl-CoA hydratase / 3-hydroxybutyryl-CoA epimerase: fadJ.
15) (S)-Hydroxydecanoyl-CoA <=> 3-Oxodecanoyl-CoA. (S)-Hydroxydecanoyl-CoA + NAD+ <=> 3-Oxodecanoyl-CoA + NADH + H+ (R04743, EC 1.1.1.35). Catalysed by 3-hydroxyacyl-CoA dehydrogenase: PhaeoP14_00328.
16) 3-Oxodecanoyl-CoA <=> Octanoyl-CoA + Acetyl-CoA. Octanoyl-CoA + Acetyl-CoA <=> CoA + 3-Oxodecanoyl-CoA (R03778, EC 2.3.1.16). Catalysed by acetyl-CoA acyltransferase: fadA1.
17) Octanoyl-CoA => trans-Oct-2-enoyl-CoA. Octanoyl-CoA + FAD <=> trans-Oct-2-enoyl-CoA + FADH2 (R03777, EC 1.3.8.7). Catalysed by acyl-CoA dehydrogenase: PhaeoP14_00481, PhaeoP14_01125, acdA3.
18) trans-Oct-2-enoyl-CoA <=> (S)-3-Hydroxyoctanoyl-CoA. (S)-3-Hydroxyoctanoyl-CoA <=> trans-Oct-2-enoyl-CoA + H2O (R04746, EC 4.2.1.17). Catalysed by 3-hydroxyacyl-CoA dehydrogenase / enoyl-CoA hydratase / 3-hydroxybutyryl-CoA epimerase: fadJ.
19) (S)-3-Hydroxyoctanoyl-CoA <=> 3-Oxooctanoyl-CoA. (S)-3-Hydroxyoctanoyl-CoA + NAD+ <=> 3-Oxooctanoyl-CoA + NADH + H+ (R04745, EC 1.1.1.35). Catalysed by 3-hydroxyacyl-CoA dehydrogenase / enoyl-CoA hydratase / 3-hydroxybutyryl-CoA epimerase: fadJ; 3-hydroxyacyl-CoA dehydrogenase: PhaeoP14_00328.
20) 3-Oxooctanoyl-CoA <=> Hexanoyl-CoA + Acetyl-CoA. Hexanoyl-CoA + Acetyl-CoA <=> CoA + 3-Oxooctanoyl-CoA (R04747, EC 2.3.1.16). Catalysed by acetyl-CoA acyltransferase: fadA1.
21) Hexanoyl-CoA => trans-Hex-2-enoyl-CoA. Hexanoyl-CoA + FAD <=> trans-Hex-2-enoyl-CoA + FADH2 (R04751, EC 1.3.8.7). Catalysed by acyl-CoA dehydrogenase: PhaeoP14_00481, PhaeoP14_01125, acdA3.
22) trans-Hex-2-enoyl-CoA <=> (S)-Hydroxyhexanoyl-CoA. (S)-Hydroxyhexanoyl-CoA <=> trans-Hex-2-enoyl-CoA + H2O (R04749, EC 4.2.1.17). Catalysed by 3-hydroxyacyl-CoA dehydrogenase / enoyl-CoA hydratase / 3-hydroxybutyryl-CoA epimerase: fadJ.
23) (S)-Hydroxyhexanoyl-CoA <=> 3-Oxohexanoyl-CoA. (S)-Hydroxyhexanoyl-CoA + NAD+ <=> 3-Oxohexanoyl-CoA + NADH + H+ (R04748, EC 1.1.1.35). Catalysed by 3-hydroxyacyl-CoA dehydrogenase / enoyl-CoA hydratase / 3-hydroxybutyryl-CoA epimerase: fadJ; 3-hydroxyacyl-CoA dehydrogenase: PhaeoP14_00328.
24) 3-Oxohexanoyl-CoA <=> Butanoyl-CoA + Acetyl-CoA. Acetyl-CoA + Butanoyl-CoA <=> CoA + 3-Oxohexanoyl-CoA (R01177, EC 2.3.1.16, 2.3.1.9). Catalysed by acetyl-CoA C-acetyltransferase: phaA (PhaeoP14_00260), fadA2 (PhaeoP14_01123), PhaeoP14_03116, PhaeoP14_03242; acetyl-CoA acyltransferase: fadA1.
25) Butanoyl-CoA => Crotonoyl-CoA. Butanoyl-CoA + FAD <=> FADH2 + Crotonoyl-CoA (R01175, EC 1.3.8.7). Catalysed by acyl-CoA dehydrogenase: PhaeoP14_00481, PhaeoP14_01125, acdA3.
26) Crotonoyl-CoA <=> (S)-3-Hydroxybutanoyl-CoA. (S)-3-Hydroxybutanoyl-CoA <=> Crotonoyl-CoA + H2O (R03026, EC 4.2.1.17). Catalysed by 3-hydroxyacyl-CoA dehydrogenase / enoyl-CoA hydratase / 3-hydroxybutyryl-CoA epimerase: fadJ.
27) (S)-3-Hydroxybutanoyl-CoA <=> Acetoacetyl-CoA. (S)-3-Hydroxybutanoyl-CoA + NAD+ <=> Acetoacetyl-CoA + NADH + H+ (R01975, EC 1.1.1.35). Catalysed by 3-hydroxyacyl-CoA dehydrogenase / enoyl-CoA hydratase / 3-hydroxybutyryl-CoA epimerase: fadJ; 3-hydroxyacyl-CoA dehydrogenase: PhaeoP14_00328.
28) Acetoacetyl-CoA <=> Acetyl-CoA. 2 Acetyl-CoA <=> CoA + Acetoacetyl-CoA (R00238, EC 2.3.1.16, 2.3.1.9). Catalysed by acetyl-CoA C-acetyltransferase: phaA, fadA2, PhaeoP14_03116, PhaeoP14_03242; acetyl-CoA acyltransferase: fadA1.

## Further reactions
* Hexadecanoic acid <=> Palmitoyl-CoA. ATP + Hexadecanoic acid + CoA <=> AMP + Palmitoyl-CoA + Diphosphate (R01280, EC 6.2.1.3). Catalysed by long-chain-fatty-acid---CoA ligase: PhaeoP14_00182, PhaeoP14_00333, PhaeoP14_03063.
* (S)-3-Hydroxybutanoyl-CoA <=> (R)-3-Hydroxybutanoyl-CoA (R03276, EC 5.1.2.3). Catalysed by 3-hydroxyacyl-CoA dehydrogenase / enoyl-CoA hydratase / 3-hydroxybutyryl-CoA epimerase: fadJ.
* Glutaryl-CoA => Crotonoyl-CoA. Glutaryl-CoA + FAD <=> FADH2 + Crotonoyl-CoA + CO2 (R02487, EC 1.3.8.6). Catalysed by glutaryl-CoA dehydrogenase: PhaeoP14_01476.
* Primary alcohol <=> Aldehyde. Primary alcohol + NAD+ <=> Aldehyde + NADH + H+ (R00623, EC 1.1.1.1). Catalysed by S-(hydroxymethyl)glutathione dehydrogenase / alcohol dehydrogenase: frmA_1 (PhaeoP14_00170), frmA_2 (PhaeoP14_03706), frmA_3 (PhaeoP14_03721).
* Aldehyde <=> Fatty acid. Aldehyde + NAD+ + H2O <=> Fatty acid + NADH + H+ (R00631, EC 1.2.1.3). Catalysed by aldehyde dehydrogenase (NAD+): PhaeoP14_00036, PhaeoP14_03080, PhaeoP14_03101, betB (PhaeoP14_03484), PhaeoP14_03605, PhaeoP14_03820.
* Fatty acid => omega-Hydroxy fatty acid. Fatty acid + Oxygen + 2 Reduced rubredoxin + 2 H+ <=> omega-Hydroxy fatty acid + 2 Oxidized rubredoxin + H2O (R01347, EC 1.14.15.3). Catalysed by alkane 1-monooxygenase: PhaeoP14_03153.
* Oxidized rubredoxin => Reduced rubredoxin. 2 Reduced rubredoxin + NAD+ + H+ <=> 2 Oxidized rubredoxin + NADH (R02000, EC 1.18.1.3). Catalysed by 3-phenylpropionate/trans-cinnamate dioxygenase ferredoxin reductase component: thcD (PhaeoP14_02699).
* Reduced rubredoxin + Alkane => Primary alcohol + Oxidized rubredoxin. Alkane + 2 Reduced rubredoxin + Oxygen + 2 H+ <=> 2 Oxidized rubredoxin + Primary alcohol + H2O (R02281, EC 1.14.15.3). Catalysed by alkane 1-monooxygenase: PhaeoP14_03153.

## Modules complete in this genome
* beta-Oxidation, acyl-CoA synthesis (M00086)
* beta-Oxidation (M00087)
